CDP-diacylglycerol biosynthesis in Kerstersia gyiorum

Class: Phospholipid metabolism. Proteins placed by automatic annotation (unreviewed entries).

Sub-pathway: CDP-diacylglycerol from sn-glycerol 3-phosphate
Step 3 of 3: phosphatidate cytidylyltransferase (EC 2.7.7.41). Genes: AAV32_11965 (A0A171KQU5)
  a 1,2-diacyl-sn-glycero-3-phosphate + CTP + H(+) = a CDP-1,2-diacyl-sn-glycerol + diphosphate [RHEA:16229]
